# External stimuli response > temperature > cold response > ICE-CBF cold acclimation transcriptional cascade

Organism: Allium sativum
Source: MapMan bin assignment (PLAZA 5.0)

External stimuli response > temperature > cold response > ICE-CBF cold acclimation transcriptional cascade > transcription factor (ICE1/2) (2):
- Asa4G05441
- Asa7G04987

Identifier: 26.4.3.4
Parent bin: External stimuli response > temperature > cold response
Child terms with annotated genes: External stimuli response > temperature > cold response > ICE-CBF cold acclimation transcriptional cascade > transcription factor (ICE1/2) (2)
